Purine metabolism - Aeromicrobium sp. A1-2
KEGG pathway aeb00230
Organism: Aeromicrobium sp. A1-2 (Prokaryotes > Bacteria > Actinomycetota > Aeromicrobium)
Genes are placed on KEGG's reference pathway by orthology. The organism may not use every step.
Class: Metabolism > Nucleotide metabolism

[De novo purine biosynthesis, PRPP + glutamine => IMP (module M00048, complete in this genome)]
1. 5-Phospho-alpha-D-ribose 1-diphosphate + L-Glutamine => 5-Phosphoribosylamine. 5-Phosphoribosylamine + Diphosphate + L-Glutamate <=> L-Glutamine + 5-Phospho-alpha-D-ribose 1-diphosphate + H2O (R01072, EC 2.4.2.14). Catalysed by amidophosphoribosyltransferase: C6I20_13750.
2. 5-Phosphoribosylamine => 5'-Phosphoribosylglycinamide. ATP + 5-Phosphoribosylamine + Glycine <=> ADP + Orthophosphate + 5'-Phosphoribosylglycinamide (R04144, EC 6.3.4.13). Catalysed by phosphoribosylamine---glycine ligase: C6I20_13910.
3. 5'-Phosphoribosylglycinamide => 5'-Phosphoribosyl-N-formylglycinamide. 10-Formyltetrahydrofolate + 5'-Phosphoribosylglycinamide <=> Tetrahydrofolate + 5'-Phosphoribosyl-N-formylglycinamide (R04325, EC 2.1.2.2). Catalysed by phosphoribosylglycinamide formyltransferase 1: C6I20_01985.
4. 5'-Phosphoribosyl-N-formylglycinamide => 2-(Formamido)-N1-(5'-phosphoribosyl)acetamidine. ATP + 5'-Phosphoribosyl-N-formylglycinamide + L-Glutamine + H2O <=> ADP + Orthophosphate + 2-(Formamido)-N1-(5'-phosphoribosyl)acetamidine + L-Glutamate (R04463, EC 6.3.5.3). Catalysed by phosphoribosylformylglycinamidine synthase subunit PurS: C6I20_13870; phosphoribosylformylglycinamidine synthase subunit PurQ / glutaminase: C6I20_13865; phosphoribosylformylglycinamidine synthase subunit PurL: C6I20_13775.
5. 2-(Formamido)-N1-(5'-phosphoribosyl)acetamidine => Aminoimidazole ribotide. ATP + 2-(Formamido)-N1-(5'-phosphoribosyl)acetamidine <=> ADP + Orthophosphate + Aminoimidazole ribotide (R04208, EC 6.3.3.1). Catalysed by phosphoribosylformylglycinamidine cyclo-ligase: C6I20_13745.
6. Aminoimidazole ribotide => 5-Carboxyamino-1-(5-phospho-D-ribosyl)imidazole. ATP + Aminoimidazole ribotide + HCO3- <=> ADP + Orthophosphate + 5-Carboxyamino-1-(5-phospho-D-ribosyl)imidazole (R07404, EC 6.3.4.18). Catalysed by 5-(carboxyamino)imidazole ribonucleotide synthase: C6I20_02320.
7. 5-Carboxyamino-1-(5-phospho-D-ribosyl)imidazole <=> 1-(5-Phospho-D-ribosyl)-5-amino-4-imidazolecarboxylate (R07405, EC 5.4.99.18). Catalysed by 5-(carboxyamino)imidazole ribonucleotide mutase: purE (C6I20_02325).
8. 1-(5-Phospho-D-ribosyl)-5-amino-4-imidazolecarboxylate <=> 1-(5'-Phosphoribosyl)-5-amino-4-(N-succinocarboxamide)-imidazole. ATP + 1-(5-Phospho-D-ribosyl)-5-amino-4-imidazolecarboxylate + L-Aspartate <=> ADP + Orthophosphate + 1-(5'-Phosphoribosyl)-5-amino-4-(N-succinocarboxamide)-imidazole (R04591, EC 6.3.2.6). Catalysed by phosphoribosylaminoimidazole-succinocarboxamide synthase: C6I20_13895.
9. 1-(5'-Phosphoribosyl)-5-amino-4-(N-succinocarboxamide)-imidazole <=> 1-(5'-Phosphoribosyl)-5-amino-4-imidazolecarboxamide. 1-(5'-Phosphoribosyl)-5-amino-4-(N-succinocarboxamide)-imidazole <=> Fumarate + 1-(5'-Phosphoribosyl)-5-amino-4-imidazolecarboxamide (R04559, EC 4.3.2.2). Catalysed by adenylosuccinate lyase: C6I20_13905.
10. 1-(5'-Phosphoribosyl)-5-amino-4-imidazolecarboxamide => 1-(5'-Phosphoribosyl)-5-formamido-4-imidazolecarboxamide. 10-Formyltetrahydrofolate + 1-(5'-Phosphoribosyl)-5-amino-4-imidazolecarboxamide <=> Tetrahydrofolate + 1-(5'-Phosphoribosyl)-5-formamido-4-imidazolecarboxamide (R04560, EC 2.1.2.3). Catalysed by phosphoribosylaminoimidazolecarboxamide formyltransferase / IMP cyclohydrolase: purH (C6I20_01990).
11. 1-(5'-Phosphoribosyl)-5-formamido-4-imidazolecarboxamide <=> IMP. IMP + H2O <=> 1-(5'-Phosphoribosyl)-5-formamido-4-imidazolecarboxamide (R01127, EC 3.5.4.10). Catalysed by phosphoribosylaminoimidazolecarboxamide formyltransferase / IMP cyclohydrolase: purH.

[Guanine ribonucleotide biosynthesis, IMP => GDP,GTP (module M00050, complete in this genome)]
1. IMP => Xanthosine 5'-phosphate. IMP + NAD+ + H2O <=> Xanthosine 5'-phosphate + NADH + H+ (R01130, EC 1.1.1.205). Catalysed by IMP dehydrogenase: C6I20_01815, C6I20_01825.
2. Xanthosine 5'-phosphate => GMP. ATP + Xanthosine 5'-phosphate + Ammonia <=> AMP + Diphosphate + GMP (R01230, EC 6.3.5.2). Catalysed by GMP synthase (glutamine-hydrolysing): C6I20_01855. Alternatively: ATP + Xanthosine 5'-phosphate + L-Glutamine + H2O <=> AMP + Diphosphate + GMP + L-Glutamate (R01231, EC 6.3.5.2). Catalysed by GMP synthase (glutamine-hydrolysing): C6I20_01855.
3. GMP <=> GDP. ATP + GMP <=> ADP + GDP (R00332, EC 2.7.4.8). Catalysed by guanylate kinase: C6I20_08995.
4. GDP <=> GTP. ATP + GDP <=> ADP + GTP (R00330, EC 2.7.4.6). Catalysed by nucleoside-diphosphate kinase: C6I20_04255.

[Adenine ribonucleotide biosynthesis, IMP => ADP,ATP (module M00049, complete in this genome)]
1. IMP => N6-(1,2-Dicarboxyethyl)-AMP. GTP + IMP + L-Aspartate <=> GDP + Orthophosphate + N6-(1,2-Dicarboxyethyl)-AMP (R01135, EC 6.3.4.4). Catalysed by adenylosuccinate synthase: C6I20_13915.
2. N6-(1,2-Dicarboxyethyl)-AMP => AMP. N6-(1,2-Dicarboxyethyl)-AMP <=> Fumarate + AMP (R01083, EC 4.3.2.2). Catalysed by adenylosuccinate lyase: C6I20_13905.
3. AMP <=> ADP. ATP + AMP <=> 2 ADP (R00127, EC 2.7.4.3). Catalysed by adenylate kinase: C6I20_01595.
4. ADP <=> ATP. ATP + NDP <=> ADP + Nucleoside triphosphate (R00331, EC 2.7.4.6). Catalysed by nucleoside-diphosphate kinase: C6I20_04255.

[Deoxyribonucleotide biosynthesis, ADP/GDP/CDP/UDP => dATP/dGTP/dCTP/dUTP (module M00053, partly present)]
1. ADP => dADP. dADP + Thioredoxin disulfide + H2O <=> Thioredoxin + ADP (R02017, EC 1.17.4.1). Catalysed by ribonucleoside-diphosphate reductase alpha chain: C6I20_08115.
2. dADP <=> dATP. ATP + dADP <=> ADP + dATP (R01137, EC 2.7.4.6). Catalysed by nucleoside-diphosphate kinase: C6I20_04255.
3. New starting compound: GDP => dGDP. dGDP + Thioredoxin disulfide + H2O <=> GDP + Thioredoxin (R02019, EC 1.17.4.1). Catalysed by ribonucleoside-diphosphate reductase alpha chain: C6I20_08115.
4. dGDP <=> dGTP. ATP + dGDP <=> ADP + dGTP (R01857, EC 2.7.4.6). Catalysed by nucleoside-diphosphate kinase: C6I20_04255.
5. New starting compound: CDP => dCDP. dCDP + Thioredoxin disulfide + H2O <=> Thioredoxin + CDP (R02024, EC 1.17.4.1). Catalysed by ribonucleoside-diphosphate reductase alpha chain: C6I20_08115.
6. dCDP => dCTP. ATP + dCDP <=> ADP + dCTP (R02326, EC 2.7.4.6). Catalysed by nucleoside-diphosphate kinase: C6I20_04255.
7. New starting compound: UDP => dUDP. dUDP + Thioredoxin disulfide + H2O <=> Thioredoxin + UDP (R02018, EC 1.17.4.1). Catalysed by ribonucleoside-diphosphate reductase alpha chain: C6I20_08115.
8. dUDP => dUTP. ATP + dUDP <=> ADP + dUTP (R02331, EC 2.7.4.6). Catalysed by nucleoside-diphosphate kinase: C6I20_04255.

[Adenine ribonucleotide degradation, AMP => Urate (module M00958, partly present)]
1. AMP => IMP. Reaction R00181. No gene is listed for this step.
2. IMP => Inosine. IMP + H2O <=> Inosine + Orthophosphate (R01126, EC 3.1.3.5). Catalysed by 5'-nucleotidase: C6I20_02225; 5'-nucleotidase: C6I20_12470.
3. From the substrate of step 1: AMP => Adenosine. AMP + H2O <=> Adenosine + Orthophosphate (R00183, EC 3.1.3.5). Catalysed by 5'-nucleotidase: C6I20_02225; 5'-nucleotidase: C6I20_12470.
4. Adenosine => Inosine. Adenosine + H2O <=> Inosine + Ammonia (R01560, EC 3.5.4.4). Catalysed by adenosine deaminase: C6I20_01245, C6I20_02190; purine-nucleoside/S-methyl-5'-thioadenosine phosphorylase / adenosine deaminase: C6I20_05710.
5. Inosine <=> Hypoxanthine. Inosine + Orthophosphate <=> Hypoxanthine + alpha-D-Ribose 1-phosphate (R01863, EC 2.4.2.1). Catalysed by purine-nucleoside phosphorylase: C6I20_02240; purine-nucleoside/S-methyl-5'-thioadenosine phosphorylase / adenosine deaminase: C6I20_05710.
6. Hypoxanthine => Xanthine. Reaction R01768 or R01769. No gene is listed for this step.
7. Xanthine => Urate. Reaction R02103 or R02107. No gene is listed for this step.

[Guanine ribonucleotide degradation, GMP => Urate (module M00959, partly present)]
1. GMP => Guanosine. GMP + H2O <=> Guanosine + Orthophosphate (R01227, EC 3.1.3.5). Catalysed by 5'-nucleotidase: C6I20_02225; 5'-nucleotidase: C6I20_12470.
2. Guanosine <=> Guanine. Guanosine + Orthophosphate <=> Guanine + alpha-D-Ribose 1-phosphate (R02147, EC 2.4.2.1). Catalysed by purine-nucleoside phosphorylase: C6I20_02240; purine-nucleoside/S-methyl-5'-thioadenosine phosphorylase / adenosine deaminase: C6I20_05710.
3. Guanine => Xanthine. Reaction R01676. No gene is listed for this step.
4. Xanthine => Urate. Reaction R02103 or R02107. No gene is listed for this step.

[Further reactions]
D-Ribose 5-phosphate => 5-Phospho-alpha-D-ribose 1-diphosphate. ATP + D-Ribose 5-phosphate <=> AMP + 5-Phospho-alpha-D-ribose 1-diphosphate (R01049, EC 2.7.6.1). Catalysed by ribose-phosphate pyrophosphokinase: C6I20_10845, C6I20_12145.
1-(5'-Phosphoribosyl)-5-amino-4-imidazolecarboxamide <=> 5-Amino-4-imidazolecarboxyamide. 1-(5'-Phosphoribosyl)-5-amino-4-imidazolecarboxamide + Diphosphate <=> 5-Amino-4-imidazolecarboxyamide + 5-Phospho-alpha-D-ribose 1-diphosphate (R04378, EC 2.4.2.7). Catalysed by adenine phosphoribosyltransferase: C6I20_09170.
Hypoxanthine => IMP. IMP + Diphosphate <=> Hypoxanthine + 5-Phospho-alpha-D-ribose 1-diphosphate (R01132, EC 2.4.2.8). Catalysed by hypoxanthine phosphoribosyltransferase: hpt (C6I20_00590).
Adenine <=> Deoxyadenosine. Deoxyadenosine + Orthophosphate <=> Adenine + 2-Deoxy-D-ribose 1-phosphate (R02557, EC 2.4.2.1). Catalysed by purine-nucleoside phosphorylase: C6I20_02240.
dAMP <=> dADP. ATP + dAMP <=> ADP + dADP (R01547, EC 2.7.4.3). Catalysed by adenylate kinase: C6I20_01595.
dAMP <=> Deoxyadenosine. dAMP + H2O <=> Deoxyadenosine + Orthophosphate (R02088, EC 3.1.3.5). Catalysed by 5'-nucleotidase: C6I20_02225; 5'-nucleotidase: C6I20_12470.
Deoxyadenosine => Deoxyinosine. Deoxyadenosine + H2O <=> Deoxyinosine + Ammonia (R02556, EC 3.5.4.4). Catalysed by adenosine deaminase: C6I20_01245, C6I20_02190.
Deoxyinosine <=> Hypoxanthine. Deoxyinosine + Orthophosphate <=> Hypoxanthine + 2-Deoxy-D-ribose 1-phosphate (R02748, EC 2.4.2.1). Catalysed by purine-nucleoside phosphorylase: C6I20_02240.
AMP <=> Adenine. AMP + Diphosphate <=> Adenine + 5-Phospho-alpha-D-ribose 1-diphosphate (R00190, EC 2.4.2.7). Catalysed by adenine phosphoribosyltransferase: C6I20_09170.
Adenosine <=> AMP. ATP + Adenosine <=> ADP + AMP (R00185, EC 2.7.1.20). Catalysed by adenosine kinase: C6I20_05455.
Adenosine <=> Adenine. Adenosine + Orthophosphate <=> Adenine + alpha-D-Ribose 1-phosphate (R01561, EC 2.4.2.1). Catalysed by purine-nucleoside phosphorylase: C6I20_02240; purine-nucleoside/S-methyl-5'-thioadenosine phosphorylase / adenosine deaminase: C6I20_05710.
Xanthine => Xanthosine 5'-phosphate. Xanthosine 5'-phosphate + Diphosphate <=> Xanthine + 5-Phospho-alpha-D-ribose 1-diphosphate (R02142, EC 2.4.2.8). Catalysed by hypoxanthine phosphoribosyltransferase: hpt.
Xanthosine 5'-phosphate => Xanthosine. Xanthosine 5'-phosphate + H2O <=> Xanthosine + Orthophosphate (R02719, EC 3.1.3.5). Catalysed by 5'-nucleotidase: C6I20_02225; 5'-nucleotidase: C6I20_12470.
Xanthosine <=> Xanthine. Xanthosine + Orthophosphate <=> Xanthine + alpha-D-Ribose 1-phosphate (R02297, EC 2.4.2.1). Catalysed by purine-nucleoside phosphorylase: C6I20_02240.
Carbamoyl phosphate => HCO3- + Ammonia. ATP + Ammonia + HCO3- <=> ADP + Carbamoyl phosphate + H2O (R00150, EC 2.7.2.2). Catalysed by carbamate kinase: arcC (C6I20_03725).
ADP => P1,P4-Bis(5'-adenosyl)tetraphosphate. ADP + ATP <=> Orthophosphate + P1,P4-Bis(5'-adenosyl)tetraphosphate (R00126, EC 2.7.7.53). Catalysed by ATP adenylyltransferase: C6I20_09270.
ATP => 3',5'-Cyclic AMP. ATP <=> 3',5'-Cyclic AMP + Diphosphate (R00089, EC 4.6.1.1). Catalysed by adenylate cyclase: C6I20_02315.
GMP => IMP. IMP + Ammonia + NADP+ <=> GMP + NADPH + H+ (R01134, EC 1.7.1.7). Catalysed by GMP reductase: C6I20_14230.
Guanine => GMP. GMP + Diphosphate <=> Guanine + 5-Phospho-alpha-D-ribose 1-diphosphate (R01229, EC 2.4.2.8). Catalysed by hypoxanthine phosphoribosyltransferase: hpt.
dGTP => dGMP. dGTP + H2O <=> dGMP + Diphosphate (R01855, EC 3.6.1.-). Catalysed by XTP/dITP diphosphohydrolase: rdgB (C6I20_10825).
dGMP <=> Deoxyguanosine. dGMP + H2O <=> Deoxyguanosine + Orthophosphate (R01968, EC 3.1.3.5). Catalysed by 5'-nucleotidase: C6I20_02225; 5'-nucleotidase: C6I20_12470.
dGMP <=> dGDP. ATP + dGMP <=> ADP + dGDP (R02090, EC 2.7.4.8). Catalysed by guanylate kinase: C6I20_08995.
N6-Succino-2-amino-2'-deoxyadenylate => dZMP. N6-Succino-2-amino-2'-deoxyadenylate <=> dZMP + Fumarate (R12851, EC 4.3.2.2). Catalysed by adenylosuccinate lyase: C6I20_13905.
dZMP => dZDP. dZMP + ATP <=> dZDP + ADP (R12852, EC 2.7.4.8). Catalysed by guanylate kinase: C6I20_08995.
dZDP => dZTP. dZDP + ATP <=> dZTP + ADP (R12853, EC 2.7.4.6). Catalysed by nucleoside-diphosphate kinase: C6I20_04255.
Deoxyguanosine <=> Guanine. Deoxyguanosine + Orthophosphate <=> Guanine + 2-Deoxy-D-ribose 1-phosphate (R01969, EC 2.4.2.1). Catalysed by purine-nucleoside phosphorylase: C6I20_02240.
dGTP => Deoxyguanosine. dGTP + H2O <=> Deoxyguanosine + Triphosphate (R01856, EC 3.1.5.1). Catalysed by dGTPase: C6I20_04830.
GTP => Guanosine 3'-diphosphate 5'-triphosphate. ATP + GTP <=> AMP + Guanosine 3'-diphosphate 5'-triphosphate (R00429, EC 2.7.6.5). Catalysed by GTP diphosphokinase / guanosine-3',5'-bis(diphosphate) 3'-diphosphatase: C6I20_09165; GTP pyrophosphokinase: C6I20_06480.
Guanosine 3'-diphosphate 5'-triphosphate <=> Guanosine 3',5'-bis(diphosphate). Guanosine 3'-diphosphate 5'-triphosphate + H2O <=> Guanosine 3',5'-bis(diphosphate) + Orthophosphate (R03409, EC 3.6.1.11, 3.6.1.40). Catalysed by exopolyphosphatase / guanosine-5'-triphosphate,3'-diphosphate pyrophosphatase: C6I20_00730, C6I20_11940.
Guanosine 3',5'-bis(diphosphate) <=> GDP. Guanosine 3',5'-bis(diphosphate) + H2O <=> GDP + Diphosphate (R00336, EC 3.1.7.2). Catalysed by GTP diphosphokinase / guanosine-3',5'-bis(diphosphate) 3'-diphosphatase: C6I20_09165.
GTP => 3',5'-Cyclic GMP. GTP <=> 3',5'-Cyclic GMP + Diphosphate (R00434, EC 4.6.1.1). Catalysed by adenylate cyclase: C6I20_02315.
IDP <=> ITP. ATP + IDP <=> ADP + ITP (R00722, EC 2.7.4.6). Catalysed by nucleoside-diphosphate kinase: C6I20_04255.
ITP => IMP. ITP + H2O <=> IMP + Diphosphate (R00720, EC 3.6.1.66). Catalysed by XTP/dITP diphosphohydrolase: rdgB.
XTP => Xanthosine 5'-phosphate. XTP + H2O <=> Xanthosine 5'-phosphate + Diphosphate (R02720, EC 3.6.1.66). Catalysed by XTP/dITP diphosphohydrolase: rdgB.
dIDP <=> dITP. ATP + dIDP <=> ADP + dITP (R03530, EC 2.7.4.6). Catalysed by nucleoside-diphosphate kinase: C6I20_04255.
dITP => 2'-Deoxyinosine 5'-phosphate. dITP + H2O <=> 2'-Deoxyinosine 5'-phosphate + Diphosphate (R03531, EC 3.6.1.66). Catalysed by XTP/dITP diphosphohydrolase: rdgB.
Sulfate => Adenylyl sulfate. ATP + Sulfate <=> Diphosphate + Adenylyl sulfate (R00529, EC 2.7.7.4). Catalysed by sulfate adenylyltransferase subunit 1: C6I20_07100; sulfate adenylyltransferase subunit 2: C6I20_07095.
Adenylyl sulfate => P1,P4-Bis(5'-adenosyl)tetraphosphate. Adenylyl sulfate + ATP <=> Sulfate + P1,P4-Bis(5'-adenosyl)tetraphosphate (R01618, EC 2.7.7.53). Catalysed by ATP adenylyltransferase: C6I20_09270.

[Modules complete in this genome]
De novo purine biosynthesis, PRPP + glutamine => IMP (M00048)
Adenine ribonucleotide biosynthesis, IMP => ADP,ATP (M00049)
Guanine ribonucleotide biosynthesis, IMP => GDP,GTP (M00050)
PRPP biosynthesis, ribose-5P => PRPP (M00005)
